Teichoic acid biosynthesis in Acetivibrio mesophilus

Class: Cell wall biogenesis. Proteins placed by automatic annotation (unreviewed entries).

Member: N-acetylglucosaminyldiphosphoundecaprenol N-acetyl-beta-D-mannosaminyltransferase (EC 2.4.1.187). Genes: EFD62_07340 (A0A4Q0I579)
  UDP-N-acetyl-alpha-D-mannosamine + N-acetyl-alpha-D-glucosaminyl-di-trans,octa-cis-undecaprenyl diphosphate = N-acetyl-beta-D-mannosaminyl-(1->4)-N-acetyl-alpha-D-glucosaminyl di-trans,octa-cis-undecaprenyl diphosphate + UDP + H(+) [RHEA:16053]
